FZD2: predicted functional interactions
Reactome functional interaction network. Organism: Homo sapiens.

FZD2 has a predicted functional interaction (classifier score) with DLG4 (0.91), FRZB (0.90), FZD1 (0.91), FZD7 (0.96), PTGIR (0.90).